model_violacein_o2 (27410/group-assignment-2021-group_1_vibrio_natriegens_2021), a genome-scale metabolic model of Vibrio natriegens NBRC 15636 = ATCC 14048 = DSM 759: subsystems with one or two reactions
The model file names no subsystems; reactions are grouped by the subsystem or pathway that their identifiers have in BiGG, VMH, KEGG or MetaCyc, so a group may be only a fragment of its pathway.

Benzoate degradation
- CoA + 3-Oxoadipyl-CoA → Acetyl-CoA + Succinyl-CoA in the cytosol. 3-oxoadipyl-CoA thiolase (EC 2.3.1.174), encoded by WP_031779209.1 or WP_061778630.1.

Urea cycle and metabolism of amino groups
- 4-Aminobutanal + H2O + NADP+ → 4-Aminobutanoate + 2 H+ + NADPH in the cytosol. 4-Aminobutyraldehyde:NAD+ oxidoreductase (EC 1.2.1.3), encoded by WP_014231945.1 or WP_024372674.1.

Alternate Carbon, Butanediol Metabolism
- CoA + NAD+ + R Acetoin → Acetaldehyde + Acetyl-CoA + H+ + NADH in the cytosol. Acetoin dehydrogenase, encoded by (WP_020333636.1 and WP_020334541.1) or (WP_020334977.1 and WP_020336079.1).

Purine metabolism (De novo)
- 5-amino-1-(5-phospho-D-ribosyl)imidazole + ATP + CO2 + H2O → 5-amino-1-(5-phospho-D-ribosyl)imidazole-4-carboxylate + ADP + 2 H+ + Phosphate in the cytosol. Phosphoribosylaminoimidazole carboxylase  ATP dependent, encoded by WP_005394016.1.

IMP Biosynthesis
- 5-amino-1-(5-phospho-D-ribosyl)imidazole + CO2 ⇌ 5-amino-1-(5-phospho-D-ribosyl)imidazole-4-carboxylate + H+ in the cytosol. Phosphoribosylaminoimidazole carboxylase (EC 4.1.1.21), encoded by WP_005394016.1 and WP_020333541.1.

TCA cycle
- NAD+ + Dihydrolipoamide → H+ + NADH + Lipoamide in the cytosol. Pyruvate dehydrogenase (dihydrolipoamide dehydrogenase) reversible (EC 1.8.1.4), encoded by WP_020336079.1.
- 2-Oxoglutarate + H+ + Lipoamide ⇌ CO2 + S Succinyldihydrolipoamide in the cytosol. Oxoglutarate dehydrogenase (lipoamide) (EC 1.2.4.2), no gene assigned.

Stickland Reaction
- 2-Oxoglutarate + D-Alanine ⇌ D-Glutamate + Pyruvate in the cytosol. D-alanine transaminase (EC 2.6.1.21), encoded by WP_020335357.1.

Redox Metabolism
- Formaldehyde + H2O + NAD+ → Formate + 2 H+ + NADH in the cytosol. Aldehyde dehydrogenase  formaldehyde  NAD (EC 1.2.1.46), encoded by WP_014234726.1 or WP_020335219.1 or WP_020335441.1.

Purine metabolism
- Allantoin [extracellular space] + H+ [extracellular space] ⇌ Allantoin [cytosol] + H+ [cytosol]. Allantoin transport in via proton symport, encoded by WP_020336096.1.

Urea cycle/amino group metabolism
- L-Arginine + H2O → Ornithine + Urea in the cytosol. Arginase (EC 3.5.3.1), encoded by WP_020333152.1 or WP_020333159.1.

ARG transport
- Ornithine [cytosol] + L-Arginine [extracellular space] ⇌ L-Arginine [cytosol] + Ornithine [extracellular space]. Arginine/ornithine antiporter, encoded by WP_020335996.1.

Alternate Carbon and Nitrogen source, Amines and Polyamines Metabolism
- Betaine aldehyde + H2O + NADP+ → Glycine betaine + 2 H+ + NADPH in the cytosol. Betaine-aldehyde dehydrogenase (EC 1.2.1.8), encoded by WP_020333793.1 or WP_020335441.1.
- H2O + Choline sulfate → Choline + H+ + Sulfate in the cytosol. CHOLINE-SULFATASE-RXN (EC 3.1.6.6), encoded by WP_020334993.1.

Cellulose Metabolism
- Phosphate + Cellobiose ⇌ D-Glucose 1-phosphate + D-Glucose in the cytosol. Cellobiose phosphorylase (EC 2.4.1.20), encoded by WP_024372752.1.

Nucleotide Metabolism
- CMP + H+ + H2O → Ammonium + UMP in the cytosol. CMP deaminase (EC 3.5.4.12), encoded by WP_014233800.1.
- H+ + H2O + 5-Methylcytosine ⇌ Ammonium + Thymine in the cytosol. 5-Methylcytosine aminohydrolase (EC 3.5.4.1), encoded by WP_014230992.1.

Pyrimidine metabolism
- DCMP + H+ + H2O ⇌ DUMP + Ammonium in the cytosol. DCMP deaminase (EC 3.5.4.12), encoded by WP_014233800.1.

Secondary transporters
- 2-Dehydro-3-deoxy-D-gluconate [extracellular space] + H+ [extracellular space] ⇌ 2-Dehydro-3-deoxy-D-gluconate [cytosol] + H+ [cytosol]. 2-dehydro-3-deoxy-D-gluconate transport via proton symport, reversible, no gene assigned.
- H+ [extracellular space] + D-Sorbitol [extracellular space] → H+ [cytosol] + D-Sorbitol [cytosol]. D sorbitol transport in via proton symport, encoded by WP_020335004.1.

Phenylacetyl-CoA pathway
- CoA + 2 H2O + 1,2-Dihydroxy-1,2-dihydrophenylacetyl-CoA → (3S)-3-Hydroxyadipyl-CoA + Acetyl-CoA + H+ + H2 in the cytosol. 1,2-Dihydroxy-1,2-dihydrophenylacetyl-CoA Hydratase/Isomerase/Ketothiolase complex, encoded by (WP_020334275.1 and WP_061778630.1) or (WP_020334266.1 and WP_020334275.1 and WP_061778630.1).

Tetrahydrobiopterin
- H+ + NADH + 6,7-Dihydrobiopterin → NAD+ + Tetrahydrobiopterin in the cytosol. 6,7-dihydropteridine reductase (EC 1.5.1.34), encoded by WP_020336371.1.

Pyrimidine catabolism
- 5,6-dihydrouracil + NADP+ ⇌ H+ + NADPH + Uracil in the cytosol. Dihydrouracil dehydrogenase (NADP) (EC 1.3.1.2), encoded by WP_020335657.1.

Methane metabolism
- Formate + NAD+ → CO2 + NADH in the cytosol. Formate dehydrogenase (EC 1.2.1.2), encoded by WP_014231816.1 or WP_020333264.1 or WP_020335329.1 or (WP_020334847.1 and WP_020334849.1).

Wood Ljungadhl Pathway
- CO2 + H+ + Ferredoxin (reduced form 4:2) → Formate + Ferredoxin (oxidized form 4:2) in the cytosol. Formate Dehydrogenase(Ferredoxin dependent), encoded by WP_020335329.1.

Iron uptake and metabolism
- 2 Flavodoxin semi oxidized + NADPH → 2 Flavodoxin reduced + H+ + NADP+ in the cytosol. Flavodoxin reductase (NADPH), encoded by (WP_014230845.1 and WP_014234970.1) or (WP_014231139.1 and WP_014234970.1).

Membrane bioenergetics
- FMN + H+ + NADPH → NADP+ + Flavin mononucleotide reduced in the cytosol. FMN reductase  NADPH dependent, encoded by WP_020333464.1.

Photosynthesis
- H+ + NADP+ + 2 Reduced ferredoxin ⇌ NADPH + 2 Oxidized ferredoxin in the cytosol. Ferredoxin---NADP+ reductase (EC 1.18.1.2), encoded by WP_020333842.1.

Glycolysis
- FAD [cytosol] + D-Gluconate [periplasm] ⇌ FADH2 [cytosol] + 2-Dehydro-D-gluconate [periplasm]. GADktpp (EC 1.1.99.3), encoded by WP_020333147.1 and WP_020333148.1.

One carbon pool by folate
- 5,6,7,8-Tetrahydrofolate + S Aminomethyldihydrolipoylprotein → 5,10-Methylenetetrahydrofolate + Ammonium + Dihydrolipolprotein in the cytosol. Glycine cleavage complex (EC 2.1.2.10), encoded by WP_014234303.1.

Glucan Metabolism
- 3 H2O + Beta-1,3/1,4-glucan (Barley, n=4, Glc beta1->3,4 Glc) → 4 D-Glucose in the cytosol. Glucan hydrolysis by beta-1,4- and beta-1,3 glucosidase, encoded by WP_020335339.1.
- 5 H2O + Beta-1,3/1,4-glucan (Barley, n=6, Glc beta1->3,4 Glc) → 6 D-Glucose in the cytosol. Glucan hydrolysis by beta-1,4- and beta-1,3 glucosidase, encoded by WP_020335339.1.

Calvin cycle/Pentose phosphate pathway
- (R)-S-Lactoylglutathione ⇌ Reduced glutathione + Methylglyoxal in the cytosol. Glyoxalase I; Ni-dependent (EC 4.4.1.5), encoded by WP_014232544.1.
- ATP + D-Ribulose 5-phosphate → ADP + H+ + D-Ribulose 1,5-bisphosphate in the cytosol. Phosphoribulokinase (EC 2.7.1.19), encoded by WP_014233188.1.

Glutathione metabolism
- 2 Reduced glutathione + Hydrogen peroxide → Oxidized glutathione + 2 H2O in the cytosol. Glutathione peridoxase (EC 1.11.1.9), encoded by WP_020334131.1.

Nitrite metabolism
- 2 H+ + NADH + Hydroxylamine → H2O + NAD+ + Ammonium in the cytosol. Hydroxylamine reductase (EC 1.7.99.1), encoded by WP_020332976.1.
- Nitrate + Reduced thioredoxin → H2O + Nitrite + Oxidized thioredoxin in the cytosol. NTRARz, encoded by WP_014230916.1.

Terpenoid backbone biosynthesis
- Hydroxymethylglutaryl CoA C27H39N7O20P3S → Acetoacetate + Acetyl-CoA in the cytosol. Hydroxymethylglutaryl-CoA lyase (EC 4.1.3.4), encoded by WP_020333780.1 or WP_020336020.1.

Fatty acid elongation
- Acetyl-CoA + 20 H+ + 7 Malonyl-CoA + 14 NADPH → 7 CO2 + 8 CoA + 6 H2O + Hexadecanoate (n-C16:0) + 14 NADP+ in the cytosol. B-ketoacyl synthetase (palmitate, n-C16:0) (EC 2.3.1.85), encoded by WP_020333736.1.

Channel-type facilitator
- Potassium [cytosol] + H+ [extracellular space] → H+ [cytosol] + Potassium [extracellular space]. Potassium transport out via proton antiport, encoded by WP_020336031.1 or WP_020336032.1 or WP_020336034.1 or WP_020336035.1 or WP_031779262.1.

Laminarine Metabolism
- H2O + Laminaribiose → 2 D-Glucose in the cytosol. Laminaribiase, encoded by WP_020335339.1.

Polyprenyl Metabolism
- 2-C-methyl-D-erythritol 2,4-cyclodiphosphate + H+ → 1-hydroxy-2-methyl-2-(E)-butenyl 4-diphosphate + H2O in the cytosol. 2C-methyl-D-erythritol 2,4 cyclodiphosphate dehydratase, encoded by WP_014230940.1.

Inositol phosphate metabolism
- D-Glucose 6-phosphate → 1D-myo-Inositol 1-phosphate in the cytosol. Myo Inositol 1 phosphate synthase (EC 5.5.1.4), no gene assigned.

Inositol Metabolism
- CoA + Malonate semialdehyde + NAD+ → Acetyl-CoA + CO2 + NADH in the cytosol. Methylmalonate-semialdehyde dehydrogenase (malonic semialdehyde) (EC 1.2.1.27), encoded by WP_020336438.1.

Mannitol Metabolism
- NAD+ + D-Mannitol → D-Fructose + H+ + NADH in the cytosol. Mannitol dehydrogenase (fructose) (EC 1.1.1.67), no gene assigned.
- NAD+ + D-Mannitol ⇌ H+ + D-Mannose + NADH in the cytosol. Mannitol dehydrogenase (EC 1.1.1.255), no gene assigned.

Oxidoreduction of electron transfer metabolites
- 4.5 H+ [cytosol] + NADH [cytosol] + Ubiquinone-8 [cytosol] → NAD+ [cytosol] + Ubiquinol-8 [cytosol] + 3.5 H+ [extracellular space]. NADH dehydrogenase (ubiquinone-8 & 3.5 protons) (EC 1.6.5.3), encoded by WP_031779262.1.
- H+ + NADPH + Succinyl-CoA ⇌ CoA + NADP+ + Succinic semialdehyde in the cytosol. Succinyl-coA reductase (NADPH) (EC 1.2.1.76), encoded by WP_020335229.1.

Other
- H+ + Ammonia ⇌ Ammonium in the cytosol. Ammomnium proton dissociation, spontaneous (no gene).

Biomass and maintenance functions
- ATP + H2O → ADP + H+ + Phosphate in the cytosol. Nucleoside-triphosphatase (ATP) (EC 3.6.4.9), encoded by WP_020333644.1 or WP_020333909.1 or WP_020336189.1.
- ATP + H2O → ADP + H+ + Phosphate in the cytosol. ATP maintenance requirement (EC 3.6.1.15, 3.6.1.3, 3.6.1.5), spontaneous (no gene).

Nitrate Reduction Pathway
- 5 H+ + Nitrite + 2 Ferredoxin (reduced form 4:2) → H2O + 2 Ferredoxin (oxidized form 4:2) + Hydroxylamine in the cytosol. Nitrite Reductase (hydroxylamine forming), encoded by WP_020334980.1.

Arabinogalactan biosynthesis
- DTDP-L-rhamnose + Undecaprenyl diphospho N-acetyl-glucosamine → DTDP + H+ + Rhamanosyl-N-acetylglucosamyl-undecaprenyl diphosphate in the cytosol. Rhamnosyltransferase (LPS O16 antigen biosynthesis), encoded by WP_024372771.1.

ORN transport
- ATP [cytosol] + H2O [cytosol] + Ornithine [extracellular space] → ADP [cytosol] + H+ [cytosol] + Ornithine [cytosol] + Phosphate [cytosol]. Ornithine transport via ABC system (EC 3.6.3.21), encoded by (WP_014231302.1 and WP_014231304.1) or (WP_020333562.1 and WP_020333576.1).

Phenylalanine metabolism
- H2 + O2 + Phenylacetyl-CoA → 1,2-Dihydroxy-1,2-dihydrophenylacetyl-CoA in the cytosol. Phenylacetyl-CoA oxygenase/reductase, encoded by WP_020332975.1 or (WP_014230871.1 and WP_014230872.1 and WP_020333418.1 and WP_020335975.1) or (WP_020334268.1 and WP_020334269.1 and WP_020334270.1 and WP_020334272.1) or (WP_020334267.1 and WP_020334268.1 and WP_020334269.1 and WP_020334270.1 and WP_020334272.1).

Homogentisate Pathway
- O2 + L-Phenylalanine + Tetrahydrobiopterin → H2O + L-Tyrosine + 6,7-Dihydrobiopterin in the cytosol. L-Phenylalanine,tetrahydrobiopterin:oxygen oxidoreductase (4-hydroxylating) Phenylalanine, tyrosine and tryptophan biosynthesis EC:1.14.16.1, encoded by WP_020335273.1.

Respiration
- ATP + Diphosphate → ADP + Inorganic triphosphate in the cytosol. Polyphosphate kinase, encoded by WP_014230914.1 or WP_020333630.1.
- ATP + Phosphate → ADP + Diphosphate in the cytosol. Polyphosphate kinase, encoded by WP_014230914.1 or WP_020333630.1.

Vitamin B6 metabolism
- O2 + Pyridoxine → Hydrogen peroxide + Pyridoxal in the cytosol. Pyridoxine oxidase (EC 1.4.3.5), encoded by WP_020334188.1.

Galactose metabolism
- H2O + Raffinose → D-Galactose + Sucrose in the cytosol. Raffinose galactohydrolase (EC 3.2.1.22), encoded by WP_020335963.1.

Raffinose Metabolism
- H2O + Raffinose → D-Fructose + Melibiose in the cytosol. Raffinose hydrolyzing enzyme (EC 3.2.1.26), encoded by WP_020333034.1.

Carbon fixation
- O2 + D-Ribulose 1,5-bisphosphate → 2-Phosphoglycolate + 3-Phospho-D-glycerate + 2 H+ in the cytosol. Ribulose-bisphosphate carboxylase (EC 4.1.1.39), no gene assigned.

Pentose and glucuronate interconversions
- H+ [extracellular space] + Ribitol [extracellular space] → H+ [cytosol] + Ribitol [cytosol]. Ribitol transport in via proton symporter, encoded by WP_020335202.1.
- NAD+ + Ribitol ⇌ H+ + NADH + D-Ribulose in the cytosol. Ribitol dehydrogenase (EC 1.1.1.56), encoded by WP_020334192.1 or WP_020334473.1.

Fructose and mannose metabolism
- NAD+ + D-Sorbitol → D-Fructose + H+ + NADH in the cytosol. D sorbitol dehydrogenase  D fructose producing (EC 1.1.1.15), no gene assigned.

PEP-dependent transporter
- Phosphoenolpyruvate [cytosol] + D-Sorbitol [extracellular space] → Pyruvate [cytosol] + D-Sorbitol 6-phosphate [cytosol]. D-sorbitol transport via PEP:Pyr PTS, encoded by WP_005382043.1 and WP_020333346.1.

Glycogen and sucrose metabolism
- D-Fructose 6-phosphate + UDPglucose → H+ + Sucrose 6-phosphate + UDP in the cytosol. Sucrose phosphate synthase (EC 2.4.1.14), encoded by WP_020334661.1.

Alanine, aspartate and glutamate metabolism
- Pyruvate + L-Serine ⇌ L-Alanine + Hydroxypyruvate in the cytosol. Serine-pyruvate aminotransferase (EC 2.6.1.51), encoded by WP_020334524.1.

SUCC transport
- ATP [cytosol] + H2O [cytosol] + Succinate [extracellular space] → ADP [cytosol] + H+ [cytosol] + Phosphate [cytosol] + Succinate [cytosol]. Succinate transport via ABC system, encoded by WP_020335193.1.

FUM transport
- Succinate [cytosol] + Fumarate [extracellular space] ⇌ Fumarate [cytosol] + Succinate [extracellular space]. Succinate:fumarate antiporter, encoded by WP_014234181.1 or WP_020334755.1.

Cofactor and Prosthetic Group Metabolism
- Hydrogen peroxide + Reduced thioredoxin → 2 H2O + Oxidized thioredoxin in the cytosol. Hydrogen peroxide reductase (thioredoxin) (EC 1.11.1.16), encoded by WP_014235093.1 or (WP_014233348.1 and WP_020333623.1) or (WP_020333623.1 and WP_020334841.1).

Thiamine metabolism
- H2O + Thiamin → 4-Amino-5-hydroxymethyl-2-methylpyrimidine + 4-Methyl-5-(2-hydroxyethyl)-thiazole + H+ in the cytosol. Thiaminase (EC 3.5.99.2), encoded by WP_014233504.1.

Tryptophan metabolism
- 2-Oxoglutarate + L-Tryptophan ⇌ L-Glutamate + Indolepyruvate in the cytosol. Tryptophan transaminase (EC 2.6.1.27), encoded by WP_014230455.1 or WP_020335346.1 or WP_024372629.1 or WP_024372863.1.

UREA CYCLE
- 2 H+ + H2O + Urea → CO2 + 2 Ammonium in the cytosol. Urease (EC 3.5.1.5), encoded by WP_014231747.1 or (WP_014231742.1 and WP_020333226.1) or (WP_014231742.1 and WP_014231743.1 and WP_020333226.1) or (WP_014231742.1 and WP_014231747.1 and WP_020333225.1 and WP_020333226.1 and WP_020333227.1 and WP_020333228.1).

Transport, ABC system
- ATP [cytosol] + H2O [cytosol] + Urea [periplasm] → ADP [cytosol] + H+ [cytosol] + Phosphate [cytosol] + Urea [cytosol]. Urea transport via ABC system (periplasm), encoded by WP_014231736.1 and WP_014231739.1 and WP_014231740.1 and WP_020333223.1 and WP_020333224.1.

Nucleotides and nucleic acids
- 2 H2O + O2 + Urate → Allantoin + CO2 + Hydrogen peroxide in the cytosol. Uricase (EC 1.7.3.3), encoded by WP_020334079.1 or (WP_014231714.1 and WP_020334080.1).

Aromatic Compounds Degradation, Toluene Pathway
- H+ + NADH + O2 + Toluene → H2O + NAD+ + Benzyl alcohol in the cytosol. Toluene monooxygenase  pWW0 (EC 1.14.13, 1.14.13.), encoded by WP_020333379.1.